One subsystem of Gut microbiome atlas model msp_1096, a genome-scale metabolic model of unclassified Oscillospiraceae (metagenomic species pangenome msp_1096): 3 reactions.
The model file names no subsystems; reactions are grouped by the subsystem or pathway that their identifiers have in BiGG, VMH, KEGG or MetaCyc, so a group may be only a fragment of its pathway.

reaction | equation | compartment | EC | gene rule | PMID
myo-Inositol 1-phosphate phosphahydrolase | H2O + Inositol 1-phosphate => Phosphate + H+ + L-Inositol | cytosol | 3.1.3.25 | - | -
myo-Inositol 4-phosphate phosphahydrolase | H2O + Inositol 4-phosphate => Phosphate + H+ + L-Inositol | cytosol | 3.1.3.25 | - | -
2,4,6/3,5-Pentahydroxycyclohexanone hydro-lyase | 2-Inosose => H2O + DKDI | cytosol | 4.2.1.44 | - | -

Subsystem: Inositol phosphate metabolism